Organism: Setaria viridis
Source: MapMan bin assignment (PLAZA 5.0)

Genes assigned to this bin (4):
LOC117835934, LOC117840278, LOC117844890, LOC117860655

MapMan bin: Redox homeostasis > enzymatic reactive oxygen scavenging > superoxide dismutase activities > copper/zinc superoxide dismutase (CSD)
Identifier: 10.2.1.3
Parent bin: Redox homeostasis > enzymatic reactive oxygen scavenging > superoxide dismutase activities
